Organism: Paramaledivibacter caminithermalis DSM 15212. Proteins placed by automatic annotation (unreviewed entries).

Member: cysteine desulfurase (EC 2.8.1.7). Genes: iscS (SAMN02745912_00146, A0A1M6JTE9)
  (sulfur carrier)-H + L-cysteine = (sulfur carrier)-SH + L-alanine [RHEA:43892]

Pathway: iron-sulfur cluster biosynthesis (cofactor biosynthesis) in Paramaledivibacter caminithermalis DSM 15212.
